One subsystem of KBase model GCF_000404165.1, a genome-scale metabolic model of Methanobrevibacter sp. AbM4: 5 reactions and 4 genes.
The model file names no subsystems; reactions are grouped by the subsystem or pathway that their identifiers have in BiGG, VMH, KEGG or MetaCyc, so a group may be only a fragment of its pathway.

- ribose-5-phosphate <=> D-Ribulose5-phosphate in the cytosol. D-ribose-5-phosphate aldose-ketose-isomerase (EC 5.3.1.6), encoded by rpiA [ABM4_RS06000].
- Formaldehyde + D-Ribulose5-phosphate <=> D-arabino-6-Phospho-hex-3-ulose in the cytosol. D-arabino-hex-3-ulose-6-phosphate formaldehyde-lyase (D-ribulose-5-phosphate-forming) (EC 4.1.2.43), encoded by ABM4_RS00230.
- deoxyribose-5-phosphate <=> Acetaldehyde + Glyceraldehyde3-phosphate in the cytosol. 2-deoxy-D-ribose-5-phosphate acetaldehyde-lyase (D-glyceraldehyde-3-phosphate-forming) (EC 4.1.2.4), encoded by deoC [ABM4_RS02635].
- ATP + ribose-5-phosphate <=> AMP + H+ + PRPP in the cytosol. ATP:D-ribose-5-phosphate diphosphotransferase (EC 2.7.6.1), encoded by ABM4_RS02985.
- D-fructose-6-phosphate + D-Erythrose4-phosphate => Glyceraldehyde3-phosphate + Sedoheptulose7-phosphate in the cytosol. sedoheptulose-7-phosphate:D-glyceraldehyde-3-phosphate glyceronetransferase (EC 2.2.1.2), no gene assigned.

Subsystem: Pentose phosphate pathway